Carbohydrate-active enzymes of one genome, by CAZy family (locus or protein name [GenBank protein]).
Glycoside Hydrolases (GH) in 27 proteins; GlycosylTransferases (GT) in 25 proteins; Polysaccharide Lyases (PL) in 1 proteins; Carbohydrate Esterases (CE) in 2 proteins; Carbohydrate-Binding Modules (CBM) in 9 proteins

GH1
  J1N51_08205 [QTH62762.1]
GH3
  J1N51_08195 [QTH62760.1]
  J1N51_06035 [QTH65005.1]
  J1N51_02070 (NagZ) [QTH64294.1]
GH13
  J1N51_01795 [QTH64242.1]
  J1N51_10830 [QTH63230.1]
  J1N51_02510 (GlgX) [QTH64379.1]
  J1N51_05115 [QTH64839.1]
  J1N51_13210 [QTH63662.1]
  J1N51_00090 [QTH63937.1]
GH16
  J1N51_08190 [QTH62759.1]
GH23
  J1N51_06070 (MltF) [QTH65009.1]
  J1N51_09305 [QTH62953.1]
GH23+CBM50+CBM50+CBM50
  J1N51_02620 [QTH64400.1]
GH31
  J1N51_13205 [QTH65405.1]
GH37
  J1N51_10040 (TreF) [QTH63082.1]
GH73
  J1N51_13945 (FlgJ) [QTH63792.1]
GH77
  J1N51_02520 (MalQ) [QTH64381.1]
GH97
  J1N51_09555 [QTH62999.1]
GH103
  J1N51_05020 [QTH64821.1]
GH171
  J1N51_06045 [QTH65305.1]
GHnc
  J1N51_01705 [QTH64225.1]
  J1N51_06050 [QTH65006.1]
  J1N51_00130 [QTH63945.1]
GT1
  J1N51_07345 [QTH62598.1]
GT2
  J1N51_10275 [QTH63129.1]
GT4
  J1N51_03835 [QTH64609.1]
  J1N51_10175 [QTH63109.1]
  J1N51_03895 [QTH64620.1]
  J1N51_03925 [QTH64626.1]
  J1N51_07910 [QTH62707.1]
  J1N51_10265 [QTH63127.1]
  J1N51_10220 [QTH63118.1]
GT5
  J1N51_12475 [QTH63529.1]
GT9
  J1N51_09260 [QTH62946.1]
GT19
  J1N51_04830 (LpxB) [QTH64788.1]
GT25
  J1N51_07905 [QTH62706.1]
  J1N51_07915 [QTH62708.1]
GT26
  J1N51_03830 [QTH65275.1]
GT28
  J1N51_06505 (MurG) [QTH65084.1]
GT30
  J1N51_09250 [QTH62944.1]
GT35
  J1N51_02030 [QTH64286.1]
GT51
  J1N51_07320 (MrcB) [QTH62594.1]
  J1N51_07270 [QTH65220.1]
GT81
  J1N51_10825 [QTH63229.1]
GT119
  J1N51_06510 (FtsW) [QTH65085.1]
  J1N51_00135 (RodA) [QTH63946.1]
GT121
  J1N51_10260 [QTH63126.1]
GTnc
  J1N51_10205 [QTH63115.1]
PLnc
  J1N51_03900 [QTH64621.1]
CE9
  J1N51_10790 (NagA) [QTH63222.1]
CE11
  J1N51_06475 (LpxC) [QTH65079.1]
CBM41+CBM48+GH13
  J1N51_13195 [QTH63660.1]
CBM48+GH13
  J1N51_02515 (GlgB) [QTH64380.1]
  J1N51_06280 (PulA) [QTH65045.1]
CBM50
  J1N51_09580 [QTH63004.1]
  J1N51_07070 [QTH65187.1]
  J1N51_10655 [QTH65368.1]
CBM50+CBM50
  J1N51_12425 (PilW) [QTH63520.1]

This is Psychrosphaera ytuae MTZ26.